# Coenzyme metabolism > biotin biosynthesis > biotin:protein ligase

Organism: Zea mays
Source: MapMan bin assignment (MapMan store resource 537)

Genes assigned to this bin (1):
- LOC103626660 (biotin--protein ligase 2)

Identifier: 7.6.4
Parent bin: Coenzyme metabolism > biotin biosynthesis
